16S rRNA modification in Candidatus Bathyarchaeota archaeon

Genome GCA_020341775.1 (Other_Archaea); 7 of 16 orthologous groups present.

- RsmA, 16S rRNA A1518 and A1519 N6-dimethyltransferase RsmA/KsgA/DIM1 (COG0030; EC 2.1.1.182): JSW72_07910 (UCB60023.1, 271 aa)
- RsmB, 16S rRNA C967 or C1407 C5-methylase, RsmB/RsmF family (COG0144; EC 2.1.1.176): JSW72_01975 (UCB60851.1, 448 aa)
- RsmC, 16S rRNA G1207 or 23S rRNA G1835 methylase RsmC/RlmG (COG2813; EC 2.1.1.172;EC 2.1.1.174): JSW72_03595 (UCB61146.1, 214 aa)
- Nop10, rRNA maturation protein Nop10 (COG2260): JSW72_08030 (UCB60046.1, 56 aa)
- Tsr3, rRNA processing protein Tsr3, pseudoU aminocarboxypropyltransferase (COG2042; EC 2.5.1.-): JSW72_00390 (UCB60564.1, 175 aa)
- GAR1, rRNA processing protein Gar1 (COG3277): JSW72_09590 (UCB60335.1, 89 aa)
- RlmE, 16S rRNA U1369 methylase RlmE/FtsJ (COG0293): JSW72_10370 (UCB60476.1, 204 aa)
Not found in this genome: RsmD (COG0742), RsmE (COG1385), RsmG (COG0357), RmsH (COG0275), RsmI (COG0313), RimM (COG0806), RsuA (COG1187), IMP4 (COG2136), YbeY (COG0319)
